MapMan bin: Vesicle trafficking > post-Golgi trafficking > clathrin coated vesicle (CCV) machinery > AP-4 vacuole cargo adaptor complex > large subunit epsilon (AP4E)
Species: Chenopodium quinoa
Database: MapMan bin assignment (PLAZA 5.0)
Identifier: 22.3.1.5.1
Parent bin: Vesicle trafficking > post-Golgi trafficking > clathrin coated vesicle (CCV) machinery > AP-4 vacuole cargo adaptor complex

Genes assigned to this bin (2):
- AUR62036405
- AUR62030758
